16bestgem Ectocarpus fasciculatus MALE: 2-methyl-branched fatty acid beta-oxidation
Organism: Ectocarpus fasciculatus
14 reactions and 23 genes.

reaction | equation | compartment | EC | gene rule | PMID
RXN-21773: medium-chain fatty acid-CoA ligase | a short-chain 2-methyl-branched fatty acid + coenzyme A + ATP => AMP + a short-chain 2-methyl fatty acyl-CoA + diphosphate | cytosol | - | E_fasciculatus_M_contig19_5877_1 | -
RXN-21774 | a short-chain 2-methyl fatty acyl-CoA + an oxidized electron-transfer flavoprotein + H+ => a short-chain (2E)-2-methyl-2-enoyl-CoA + a reduced electron-transfer flavoprotein | cytosol | - | E_fasciculatus_M_contig10_606_1 | -
RXN-21779 | a short-chain (2E)-2-methyl-2-enoyl-CoA + H2O => a short-chain (3S)-3-hydroxy-2-methylacyl-CoA | cytosol | - | (E_fasciculatus_M_contig253_8487_1) or (E_fasciculatus_M_contig26_8655_1) or (E_fasciculatus_M_contig123_2286_1) or (E_fasciculatus_M_contig169_4888_1) or (E_fasciculatus_M_contig15_3868_1) or (E_fasciculatus_M_contig7_16531_1) or (E_fasciculatus_M_contig109_1246_1) or (E_fasciculatus_M_contig41_12750_1) or (E_fasciculatus_M_contig2_6375_1) or (E_fasciculatus_M_contig155_4206_1) | -
RXN-21782 | a short-chain (3S)-3-hydroxy-2-methylacyl-CoA + NAD+ => H+ + a short-chain 2-methyl-3-oxoacyl-CoA + NADH | cytosol | - | E_fasciculatus_M_contig30_10196_1 | -
RXN-21785 | a short-chain 2-methyl-3-oxoacyl-CoA + coenzyme A => a short-chain 2-methyl fatty acyl-CoA + propanoyl-CoA | cytosol | - | (E_fasciculatus_M_contig171_5097_1) or (E_fasciculatus_M_contig123_2286_1) or (E_fasciculatus_M_contig253_8487_1) or (E_fasciculatus_M_contig8_17513_1) or (E_fasciculatus_M_contig2_6427_1) | -
RXN-21777: medium-chain fatty acid-CoA ligase | ATP + a medium-chain 2-methyl-branched fatty acid + coenzyme A => a medium-chain 2-methyl fatty acyl-CoA + AMP + diphosphate | cytosol | - | E_fasciculatus_M_contig19_5877_1 | -
RXN-21775 | a medium-chain 2-methyl fatty acyl-CoA + an oxidized electron-transfer flavoprotein + H+ => a medium-chain (2E)-2-methyl-2-enoyl-CoA + a reduced electron-transfer flavoprotein | cytosol | - | (E_fasciculatus_M_contig90_18604_1) or (E_fasciculatus_M_contig93_18758_1) | -
RXN-21780 | H2O + a medium-chain (2E)-2-methyl-2-enoyl-CoA => a medium-chain (3S)-3-hydroxy-2-methylacyl-CoA | cytosol | - | (E_fasciculatus_M_contig15_3868_1) or (E_fasciculatus_M_contig253_8487_1) or (E_fasciculatus_M_contig123_2286_1) or (E_fasciculatus_M_contig169_4888_1) or (E_fasciculatus_M_contig26_8655_1) or (E_fasciculatus_M_contig109_1246_1) or (E_fasciculatus_M_contig7_16531_1) or (E_fasciculatus_M_contig155_4206_1) or (E_fasciculatus_M_contig41_12750_1) or (E_fasciculatus_M_contig2_6375_1) | -
RXN-21783 | a medium-chain (3S)-3-hydroxy-2-methylacyl-CoA + NAD+ => a medium-chain 2-methyl-3-oxoacyl-CoA + NADH + H+ | cytosol | - | (E_fasciculatus_M_contig253_8487_1) or (E_fasciculatus_M_contig123_2286_1) or (E_fasciculatus_M_contig106_1095_1) or (E_fasciculatus_M_contig7_16531_1) or (E_fasciculatus_M_contig30_10196_1) or (E_fasciculatus_M_contig2_6375_1) or (E_fasciculatus_M_contig153_4142_1 and E_fasciculatus_M_contig32_10662_1) or (E_fasciculatus_M_contig4_12407_1) or (E_fasciculatus_M_contig212_7134_1) | -
RXN-21786 | a medium-chain 2-methyl-3-oxoacyl-CoA + coenzyme A => a medium-chain 2-methyl fatty acyl-CoA + propanoyl-CoA | cytosol | - | (E_fasciculatus_M_contig123_2286_1) or (E_fasciculatus_M_contig8_17513_1) or (E_fasciculatus_M_contig253_8487_1) or (E_fasciculatus_M_contig2_6427_1) or (E_fasciculatus_M_contig171_5097_1) | -
RXN-21776: long-chain-acyl-CoA dehydrogenase | a long-chain 2-methyl fatty acyl-CoA + an oxidized electron-transfer flavoprotein + H+ => a long-chain (2E)-2-methyl-2-enoyl-CoA + a reduced electron-transfer flavoprotein | cytosol | - | E_fasciculatus_M_contig90_18604_1 | -
RXN-21781 | a long-chain (2E)-2-methyl-2-enoyl-CoA + H2O => a long-chain (3S)-3-hydroxy-2-methylacyl-CoA | cytosol | - | (E_fasciculatus_M_contig26_8655_1) or (E_fasciculatus_M_contig169_4888_1) or (E_fasciculatus_M_contig109_1246_1) or (E_fasciculatus_M_contig123_2286_1) or (E_fasciculatus_M_contig253_8487_1) or (E_fasciculatus_M_contig15_3868_1) or (E_fasciculatus_M_contig7_16531_1) or (E_fasciculatus_M_contig155_4206_1) or (E_fasciculatus_M_contig41_12750_1) or (E_fasciculatus_M_contig2_6375_1) | -
RXN-21784 | a long-chain (3S)-3-hydroxy-2-methylacyl-CoA + NAD+ => a long-chain 2-methyl-3-oxoacyl-CoA + NADH + H+ | cytosol | - | (E_fasciculatus_M_contig106_1095_1) or (E_fasciculatus_M_contig123_2286_1) or (E_fasciculatus_M_contig30_10196_1) or (E_fasciculatus_M_contig253_8487_1) or (E_fasciculatus_M_contig7_16531_1) or (E_fasciculatus_M_contig2_6375_1) or (E_fasciculatus_M_contig153_4142_1 and E_fasciculatus_M_contig32_10662_1) or (E_fasciculatus_M_contig4_12407_1) or (E_fasciculatus_M_contig212_7134_1) | -
RXN-21787 | a long-chain 2-methyl-3-oxoacyl-CoA + coenzyme A => a long-chain 2-methyl fatty acyl-CoA + propanoyl-CoA | cytosol | - | (E_fasciculatus_M_contig123_2286_1) or (E_fasciculatus_M_contig8_17513_1) or (E_fasciculatus_M_contig253_8487_1) or (E_fasciculatus_M_contig2_6427_1) or (E_fasciculatus_M_contig171_5097_1) | -

Genes: E_fasciculatus_M_contig19_5877_1, E_fasciculatus_M_contig10_606_1, E_fasciculatus_M_contig90_18604_1, E_fasciculatus_M_contig93_18758_1, E_fasciculatus_M_contig253_8487_1, E_fasciculatus_M_contig26_8655_1, E_fasciculatus_M_contig123_2286_1, E_fasciculatus_M_contig169_4888_1, E_fasciculatus_M_contig15_3868_1, E_fasciculatus_M_contig7_16531_1, E_fasciculatus_M_contig109_1246_1, E_fasciculatus_M_contig41_12750_1, E_fasciculatus_M_contig2_6375_1, E_fasciculatus_M_contig155_4206_1, E_fasciculatus_M_contig30_10196_1, E_fasciculatus_M_contig106_1095_1, E_fasciculatus_M_contig153_4142_1, E_fasciculatus_M_contig32_10662_1, E_fasciculatus_M_contig4_12407_1, E_fasciculatus_M_contig212_7134_1, E_fasciculatus_M_contig171_5097_1, E_fasciculatus_M_contig8_17513_1, E_fasciculatus_M_contig2_6427_1